MapMan bin: Protein translocation > endoplasmic reticulum > co-translational insertion system > SRP (signal recognition particle) complex > component SRP9
Species: Gossypium hirsutum
Database: MapMan bin assignment (PLAZA 5.0)
Identifier: 23.3.1.1.3
Parent bin: Protein translocation > endoplasmic reticulum > co-translational insertion system > SRP (signal recognition particle) complex

Genes assigned to this bin (6):
- Gohir.D11G133500
- Gohir.A11G127860
- Gohir.A12G149900
- Gohir.D08G207000
- Gohir.A08G188600
- Gohir.A10G156200
